Cationic antimicrobial peptide (CAMP) resistance - Mogibacterium diversum
KEGG pathway mdv01503
Organism: Mogibacterium diversum (Prokaryotes > Bacteria > Clostridia > Mogibacterium)
Derived from the reference map by orthology, which does not show that the pathway is active here.
Class: Human Diseases > Drug resistance: antimicrobial

Interactions and regulation (reference wiring, genes placed by orthology)
- Key: -> activation, -| inhibition, => induced expression, =| repressed expression, --- binding, -+- dissociation, ..> indirect effect, -/- lost interaction, ... state change.
- dltD --- dltB
- C5Q96_03850 [dltC] --- D-Alanine

Genes
- C5Q96_03630: hypothetical protein [K01448; EC 3.5.1.28]
- C5Q96_07160: hypothetical protein [K04771; EC 3.4.21.107]
- C5Q96_03860: D-alanine--poly(phosphoribitol) ligase [K03367; EC 6.1.1.13]
- dltB (C5Q96_03855): D-alanyl-lipoteichoic acid biosynthesis protein DltB [K03739]
- C5Q96_03850: D-alanine--poly(phosphoribitol) ligase subunit 2 [K14188; EC 6.1.1.13]
- dltD (C5Q96_03845): D-alanyl-lipoteichoic acid biosynthesis protein DltD [K03740]
